Organism: Peribacillus loiseleuriae. Proteins placed by automatic annotation (unreviewed entries).

Sub-pathway: L-glutamate from L-proline
Step 1 of 2: proline dehydrogenase (EC 1.5.5.2). Genes: AC625_06045 (A0A0K9GR08)
  L-proline + a quinone = (S)-1-pyrroline-5-carboxylate + a quinol + H(+) [RHEA:23784]
Step 2 of 2: L-glutamate gamma-semialdehyde dehydrogenase (EC 1.2.1.88). Genes: rocA (AC625_06040, A0A0K9GR75)
  L-glutamate 5-semialdehyde + NAD(+) + H2O = L-glutamate + NADH + 2 H(+) [RHEA:30235]

Pathway: L-proline degradation into L-glutamate (amino-acid degradation) in Peribacillus loiseleuriae.
